Organism: Oryza sativa Japonica Group
Source: MapMan bin assignment (MapMan store resource 541)

Regulatory (1):
- LOC4332448 (protein SIEL)

Regulatory (2):
LOC4340770 LOC4347362

MapMan bin: Protein translocation > plasmodesmata intercellular trafficking
Identifier: 23.6
Parent bin: Protein translocation
Child terms with annotated genes: Protein translocation > plasmodesmata intercellular trafficking > regulatory protein (SIEL) (1); Protein translocation > plasmodesmata intercellular trafficking > regulatory protein (MPB2C) (2)
